Photosynthesis > calvin cycle > phosphoglycerate kinase
Citrus clementina, MapMan bin assignment (PLAZA 5.0)

Identifier: 1.2.2
Parent bin: Photosynthesis > calvin cycle

Genes assigned to this bin (1):
- LOC18031724 (phosphoglycerate kinase, chloroplastic)
